Organism: Verticillium dahliae VdLs.17. Proteins placed by automatic annotation (unreviewed entries).

Sub-pathway: L-ornithine and urea from L-arginine
Step 1 of 1: arginase (EC 3.5.3.1). Genes: VDAG_02150 (G2WV09)
  L-arginine + H2O = urea + L-ornithine [RHEA:20569]

Pathway: urea cycle (nitrogen metabolism) in Verticillium dahliae VdLs.17.
